Organism: Kluyvera genomosp. 3. Proteins placed by automatic annotation (unreviewed entries).

Sub-pathway: (S)-dihydroorotate from bicarbonate
Step 1 of 3: carbamoyl-phosphate synthase (glutamine-hydrolyzing) (EC 6.3.5.5); glutaminase (EC 3.5.1.2). Genes: carA (GY169_19885, A0A6G9RRK7)
  hydrogencarbonate + L-glutamine + 2 ATP + H2O = carbamoyl phosphate + L-glutamate + 2 ADP + phosphate + 2 H(+) [RHEA:18633]
  L-glutamine + H2O = L-glutamate + NH4(+) [RHEA:15889]
Step 1 of 3: carbamoyl-phosphate synthase (glutamine-hydrolyzing) (EC 6.3.5.5); carbamoyl-phosphate synthase (ammonia) (EC 6.3.4.16). Genes: carB (GY169_19880, A0A6G9RPR6)
  hydrogencarbonate + L-glutamine + 2 ATP + H2O = carbamoyl phosphate + L-glutamate + 2 ADP + phosphate + 2 H(+) [RHEA:18633]
  hydrogencarbonate + NH4(+) + 2 ATP = carbamoyl phosphate + 2 ADP + phosphate + 2 H(+) [RHEA:18029]
Step 2 of 3: aspartate carbamoyltransferase (EC 2.1.3.2). Genes: pyrB (GY169_20905, A0A6G9RTJ0)
  carbamoyl phosphate + L-aspartate = N-carbamoyl-L-aspartate + phosphate + H(+) [RHEA:20013]
Step 3 of 3: dihydroorotase (EC 3.5.2.3). Genes: pyrC (GY169_14775, A0A6G9RMD7)
  (S)-dihydroorotate + H2O = N-carbamoyl-L-aspartate + H(+) [RHEA:24296]

Sub-pathway: orotate from (S)-dihydroorotate (quinone route)
Step 1 of 1: dihydroorotate dehydrogenase (quinone) (EC 1.3.5.2). Genes: pyrD (GY169_15575, A0A6G9RMF1)
  (S)-dihydroorotate + a quinone = orotate + a quinol [RHEA:30187]

Sub-pathway: UMP from orotate
Step 1 of 2: orotate phosphoribosyltransferase (EC 2.4.2.10). Genes: pyrE (GY169_01090, A0A6G9RI66)
  orotidine 5'-phosphate + diphosphate = orotate + 5-phospho-alpha-D-ribose 1-diphosphate [RHEA:10380]
Step 2 of 2: orotidine-5'-phosphate decarboxylase (EC 4.1.1.23). Genes: pyrF (GY169_13410, A0A6G9RLF3)
  orotidine 5'-phosphate + H(+) = UMP + CO2 [RHEA:11596]

Pathway: UMP biosynthesis via de novo pathway (pyrimidine metabolism) in Kluyvera genomosp. 3.
